A KEGG organism pathway
Organism: Nitratiruptor sp. SB155-2 (Prokaryotes > Bacteria > Campylobacterota > Nitratiruptor)
Projected from a reference pathway through KEGG orthologs, so not all of it need apply to this organism.

[Reactions]
* L-Methionine => S-Adenosyl-L-methionine. Orthophosphate + Diphosphate + S-Adenosyl-L-methionine <=> ATP + L-Methionine + H2O (R00177, EC 2.5.1.6). Catalysed by S-adenosylmethionine synthetase: metK (NIS_0393), NIS_1074.
* 3-Dehydroshikimate => 3,5-Dehydroshikimate. 3-Dehydroshikimate + NADP+ <=> 3,5-Dehydroshikimate + NADPH + H+ (R12885, EC 1.1.1.25). Catalysed by shikimate dehydrogenase: aroE (NIS_1181).

Name of this pathway: Biosynthesis of various plant secondary metabolites - Nitratiruptor sp. SB155-2
KEGG pathway nis00999
Class: Metabolism > Biosynthesis of other secondary metabolites
